Pyrimidine metabolism - Folsomia candida
KEGG pathway fcd00240
Organism: Folsomia candida (Eukaryotes > Animals > other Arthropods > Springtails)
Projected from a reference pathway through KEGG orthologs, so not all of it need apply to this organism.
Class: Metabolism > Nucleotide metabolism

## Pyrimidine degradation, uracil => beta-alanine, thymine => 3-aminoisobutanoate (module M00046, complete in this genome)
Step 1: Uracil <=> 5,6-Dihydrouracil. 5,6-Dihydrouracil + NADP+ <=> Uracil + NADPH + H+ (R00978, EC 1.3.1.2). Catalysed by dihydropyrimidine dehydrogenase (NADP+): su(r) (110856813).
Step 2: 5,6-Dihydrouracil <=> 3-Ureidopropionate. 5,6-Dihydrouracil + H2O <=> 3-Ureidopropionate (R02269, EC 3.5.2.2). Catalysed by dihydropyrimidinase: CRMP (110846302), 110851048.
Step 3: 3-Ureidopropionate => beta-Alanine. 3-Ureidopropionate + H2O <=> beta-Alanine + CO2 + Ammonia (R00905, EC 3.5.1.6). Catalysed by beta-ureidopropionase: 110844044, 110858338.
Step 4: New starting compound: Thymine <=> (R)-5,6-Dihydrothymine. (R)-5,6-Dihydrothymine + NADP+ <=> Thymine + NADPH + H+ (R01415, EC 1.3.1.2). Catalysed by dihydropyrimidine dehydrogenase (NADP+): su(r).
Step 5: (R)-5,6-Dihydrothymine <=> (R)-3-Ureidoisobutyrate. (R)-5,6-Dihydrothymine + H2O <=> (R)-3-Ureidoisobutyrate (R03055, EC 3.5.2.2). Catalysed by dihydropyrimidinase: CRMP, 110851048.
Step 6: (R)-3-Ureidoisobutyrate => (R)-3-Amino-2-methylpropanoate. (R)-3-Ureidoisobutyrate + H2O <=> (R)-3-Amino-2-methylpropanoate + CO2 + Ammonia (R04666, EC 3.5.1.6). Catalysed by beta-ureidopropionase: 110844044, 110858338.

## Pyrimidine deoxyribonucleotide biosynthesis, UDP => dTTP (module M00938, complete in this genome)
Step 1: UDP => dUDP. dUDP + Thioredoxin disulfide + H2O <=> Thioredoxin + UDP (R02018, EC 1.17.4.1). Catalysed by ribonucleoside-diphosphate reductase subunit M1: RnrL (110851853); ribonucleoside-diphosphate reductase subunit M2: RnrS (110852546).
Step 2: dUDP <=> dUTP. ATP + dUDP <=> ADP + dUTP (R02331, EC 2.7.4.6). Catalysed by nucleoside-diphosphate kinase: 110846788, 110849118, awd (110850769), 110857007.
Step 3: dUTP => dUMP. dUTP + H2O <=> dUMP + Diphosphate (R02100, EC 3.6.1.23). Catalysed by dUTP diphosphatase: 110848067, 110850520, 110850557, 110853235, 110854471, 110854828, 110855534, 110855537, 110856494, 110856531, 110858915, 110860732, 110861249.
Step 4: dUMP => dTMP. dUMP + 5,10-Methylenetetrahydrofolate <=> Dihydrofolate + dTMP (R02101, EC 2.1.1.45). Catalysed by thymidylate synthase: 110852384.
Step 5: dTMP => dTDP. ATP + dTMP <=> ADP + dTDP (R02094, EC 2.7.4.9). Catalysed by dTMP kinase: 110842962.
Step 6: dTDP <=> dTTP. ATP + dTDP <=> ADP + dTTP (R02093, EC 2.7.4.6). Catalysed by nucleoside-diphosphate kinase: 110846788, 110849118, awd, 110857007.

## Pyrimidine ribonucleotide biosynthesis, UMP => UDP/UTP,CDP/CTP (module M00052, complete in this genome)
Step 1: UMP <=> UDP. ATP + UMP <=> ADP + UDP (R00158, EC 2.7.4.14). Catalysed by UMP-CMP kinase: Dak1 (110850988); UMP-CMP kinase 2, mitochondrial: 110846071.
Step 2: UDP <=> UTP. ATP + UDP <=> ADP + UTP (R00156, EC 2.7.4.6). Catalysed by nucleoside-diphosphate kinase: 110846788, 110849118, awd, 110857007.
Step 3: UTP => CTP. ATP + UTP + Ammonia <=> ADP + Orthophosphate + CTP (R00571, EC 6.3.4.2). Catalysed by CTP synthase: Ctps (110848571). Alternatively: ATP + UTP + L-Glutamine + H2O <=> ADP + Orthophosphate + CTP + L-Glutamate (R00573, EC 6.3.4.2). Catalysed by CTP synthase: Ctps.
Step 4: CTP <=> CDP. ATP + CDP <=> ADP + CTP (R00570, EC 2.7.4.6). Catalysed by nucleoside-diphosphate kinase: 110846788, 110849118, awd, 110857007.

## Deoxyribonucleotide biosynthesis, ADP/GDP/CDP/UDP => dATP/dGTP/dCTP/dUTP (module M00053, complete in this genome)
Step 1: ADP => dADP. dADP + Thioredoxin disulfide + H2O <=> Thioredoxin + ADP (R02017, EC 1.17.4.1). Catalysed by ribonucleoside-diphosphate reductase subunit M1: RnrL; ribonucleoside-diphosphate reductase subunit M2: RnrS.
Step 2: dADP => dATP. ATP + dADP <=> ADP + dATP (R01137, EC 2.7.4.6). Catalysed by nucleoside-diphosphate kinase: 110846788, 110849118, awd, 110857007.
Step 3: New starting compound: GDP => dGDP. dGDP + Thioredoxin disulfide + H2O <=> GDP + Thioredoxin (R02019, EC 1.17.4.1). Catalysed by ribonucleoside-diphosphate reductase subunit M1: RnrL; ribonucleoside-diphosphate reductase subunit M2: RnrS.
Step 4: dGDP => dGTP. ATP + dGDP <=> ADP + dGTP (R01857, EC 2.7.4.6). Catalysed by nucleoside-diphosphate kinase: 110846788, 110849118, awd, 110857007.
Step 5: New starting compound: CDP => dCDP. dCDP + Thioredoxin disulfide + H2O <=> Thioredoxin + CDP (R02024, EC 1.17.4.1). Catalysed by ribonucleoside-diphosphate reductase subunit M1: RnrL; ribonucleoside-diphosphate reductase subunit M2: RnrS.
Step 6: dCDP <=> dCTP. ATP + dCDP <=> ADP + dCTP (R02326, EC 2.7.4.6). Catalysed by nucleoside-diphosphate kinase: 110846788, 110849118, awd, 110857007.
Step 7: New starting compound: UDP => dUDP. Reaction R02018 (RnrL, RnrS), as in step 1 of module M00938.
Step 8: dUDP <=> dUTP. Reaction R02331 (110846788, 110849118, awd, 110857007), as in step 2 of module M00938.

## De novo pyrimidine biosynthesis, glutamine (+ PRPP) => UMP (module M00051, partly present)
Step 1: L-Glutamine => Carbamoyl phosphate. 2 ATP + L-Glutamine + HCO3- + H2O <=> 2 ADP + Orthophosphate + L-Glutamate + Carbamoyl phosphate (R00575, EC 6.3.5.5). Catalysed by carbamoyl-phosphate synthase / aspartate carbamoyltransferase / dihydroorotase: rudimentary (110863058).
Step 2: Carbamoyl phosphate => N-Carbamoyl-L-aspartate. Carbamoyl phosphate + L-Aspartate <=> Orthophosphate + N-Carbamoyl-L-aspartate (R01397, EC 2.1.3.2). Catalysed by carbamoyl-phosphate synthase / aspartate carbamoyltransferase / dihydroorotase: rudimentary.
Step 3: N-Carbamoyl-L-aspartate <=> (S)-Dihydroorotate. (S)-Dihydroorotate + H2O <=> N-Carbamoyl-L-aspartate (R01993, EC 3.5.2.3). Catalysed by carbamoyl-phosphate synthase / aspartate carbamoyltransferase / dihydroorotase: rudimentary.
Step 4: (S)-Dihydroorotate <=> Orotate. (S)-Dihydroorotate + Quinone <=> Orotate + Hydroquinone (R01868, EC 1.3.5.2). Catalysed by dihydroorotate dehydrogenase: Dhod (110847345).
Step 5: Orotate + 5-Phospho-alpha-D-ribose 1-diphosphate <=> Orotidine 5'-phosphate. Orotidine 5'-phosphate + Diphosphate <=> Orotate + 5-Phospho-alpha-D-ribose 1-diphosphate (R01870, EC 2.4.2.10). Catalysed by uridine monophosphate synthetase: r-l (110855899).
Step 6: Orotidine 5'-phosphate => UMP. Orotidine 5'-phosphate <=> UMP + CO2 (R00965, EC 4.1.1.23). Catalysed by uridine monophosphate synthetase: r-l.

## Further reactions
- UMP => Uridine. UMP + H2O <=> Uridine + Orthophosphate (R00963, EC 3.1.3.5). Catalysed by 5'-nucleotidase: Nt5b (110850425), 110858688; 5'-nucleotidase: 110859765.
- Uridine => UMP. ATP + Uridine <=> ADP + UMP (R00964, EC 2.7.1.48). Catalysed by uridine kinase: Uck (110846296), l(2)k01209 (110854066).
- Uracil <=> Pseudouridine 5'-phosphate. Uracil + D-Ribose 5-phosphate <=> Pseudouridine 5'-phosphate + H2O (R01055, EC 4.2.1.70). Catalysed by pseudouridylate synthase: 110852062.
- Uridine => UMP. UTP + Uridine <=> UDP + UMP (R00967). Catalysed by uridine kinase: Uck, l(2)k01209.
- Uridine => UMP. GTP + Uridine <=> GDP + UMP (R00968, EC 2.7.1.48). Catalysed by uridine kinase: Uck, l(2)k01209.
- Uridine => UMP. ITP + Uridine <=> IDP + UMP (R00970). Catalysed by uridine kinase: Uck, l(2)k01209.
- Uridine <=> Uracil. Uridine + Orthophosphate <=> Uracil + alpha-D-Ribose 1-phosphate (R01876, EC 2.4.2.3). Catalysed by uridine phosphorylase: 110848251.
- Uridine => UMP. dGTP + Uridine <=> dGDP + UMP (R01880). Catalysed by uridine kinase: Uck, l(2)k01209.
- Uridine => UMP. dTTP + Uridine <=> dTDP + UMP (R02097). Catalysed by uridine kinase: Uck, l(2)k01209.
- Uridine => UMP. dCTP + Uridine <=> dCDP + UMP (R02327). Catalysed by uridine kinase: Uck, l(2)k01209.
- Uridine => UMP. dUTP + Uridine <=> dUDP + UMP (R02332). Catalysed by uridine kinase: Uck, l(2)k01209.
- UDP => UMP. UDP + H2O <=> UMP + Orthophosphate (R00155, EC 3.6.1.5, 3.6.1.6). Catalysed by apyrase: 110845793; ectonucleoside triphosphate diphosphohydrolase 5/6: 110842722; soluble calcium-activated nucleotidase 1: 110849692, 110853370.
- dUMP => dUDP. ATP + dUMP <=> ADP + dUDP (R02098, EC 2.7.4.9). Catalysed by dTMP kinase: 110842962.
- dUMP => Deoxyuridine. dUMP + H2O <=> Deoxyuridine + Orthophosphate (R02102, EC 3.1.3.5, 3.1.3.89). Catalysed by 5'-nucleotidase: Nt5b, 110858688; 5'-deoxynucleotidase: 110845739; 5'-nucleotidase: 110859765.
- Deoxyuridine => dUMP. ATP + Deoxyuridine <=> ADP + dUMP (R02099, EC 2.7.1.145). Catalysed by deoxynucleoside kinase: 110842433.
- Deoxyuridine <=> Uracil. Deoxyuridine + Orthophosphate <=> Uracil + 2-Deoxy-D-ribose 1-phosphate (R02484, EC 2.4.2.3, 2.4.2.4). Catalysed by uridine phosphorylase: 110848251; thymidine phosphorylase: 110843751.
- dTMP => Thymidine. dTMP + H2O <=> Thymidine + Orthophosphate (R01569, EC 3.1.3.5, 3.1.3.89). Catalysed by 5'-nucleotidase: Nt5b, 110858688; 5'-deoxynucleotidase: 110845739; 5'-nucleotidase: 110859765.
- Thymidine => dTMP. ATP + Thymidine <=> ADP + dTMP (R01567, EC 2.7.1.145). Catalysed by deoxynucleoside kinase: 110842433.
- Thymidine <=> Thymine + 2-Deoxy-D-ribose 1-phosphate. Thymidine + Orthophosphate <=> Thymine + 2-Deoxy-D-ribose 1-phosphate (R01570, EC 2.4.2.4). Catalysed by thymidine phosphorylase: 110843751.
- dTDP => dTMP. dTDP + H2O <=> dTMP + Orthophosphate (R02092, EC 3.6.1.5). Catalysed by apyrase: 110845793.
- dTTP => dTDP. dTTP + H2O <=> dTDP + Orthophosphate (R02095, EC 3.6.1.5). Catalysed by apyrase: 110845793.
- UTP => UDP. UTP + H2O <=> UDP + Orthophosphate (R00159, EC 3.6.1.5). Catalysed by apyrase: 110845793.
- Cytidine => CMP. ATP + Cytidine <=> ADP + CMP (R00513, EC 2.7.1.48). Catalysed by uridine kinase: Uck, l(2)k01209.
- CMP => Cytidine. CMP + H2O <=> Cytidine + Orthophosphate (R00511, EC 3.1.3.5, 3.1.3.91). Catalysed by 5'-nucleotidase: Nt5b, 110858688; 5'-nucleotidase: 110859765; 7-methylguanosine nucleotidase: 110855884, 110856554, 110858463.
- Cytidine => CMP. UTP + Cytidine <=> UDP + CMP (R00516). Catalysed by uridine kinase: Uck, l(2)k01209.
- CMP <=> CDP. ATP + CMP <=> ADP + CDP (R00512, EC 2.7.4.14). Catalysed by UMP-CMP kinase: Dak1; UMP-CMP kinase 2, mitochondrial: 110846071.
- CDP => CMP. CDP + H2O <=> CMP + Orthophosphate (R00514, EC 3.6.1.5). Catalysed by apyrase: 110845793.
- dCMP => dUMP. dCMP + H2O <=> dUMP + Ammonia (R01663, EC 3.5.4.12). Catalysed by dCMP deaminase: 110846160.
- dCMP => Deoxycytidine. dCMP + H2O <=> Deoxycytidine + Orthophosphate (R01664, EC 3.1.3.5, 3.1.3.89). Catalysed by 5'-nucleotidase: Nt5b, 110858688; 5'-deoxynucleotidase: 110845739; 5'-nucleotidase: 110859765.
- Deoxycytidine => dCMP. ATP + Deoxycytidine <=> ADP + dCMP (R01666, EC 2.7.1.145). Catalysed by deoxynucleoside kinase: 110842433.
- dCMP <=> dCDP. ATP + dCMP <=> ADP + dCDP (R01665, EC 2.7.4.14). Catalysed by UMP-CMP kinase: Dak1; UMP-CMP kinase 2, mitochondrial: 110846071.
- 2'-Deoxy-5-hydroxymethylcytidine-5'-diphosphate => 2'-Deoxy-5-hydroxymethylcytidine-5'-triphosphate. 2'-Deoxy-5-hydroxymethylcytidine-5'-diphosphate + ATP <=> 2'-Deoxy-5-hydroxymethylcytidine-5'-triphosphate + ADP (R00139, EC 2.7.4.6). Catalysed by nucleoside-diphosphate kinase: 110846788, 110849118, awd, 110857007.
- Deoxycytidine => Deoxyuridine. Deoxycytidine + H2O <=> Deoxyuridine + Ammonia (R02485, EC 3.5.4.5). Catalysed by cytidine deaminase: 110851329.
- Cytidine => CMP. GTP + Cytidine <=> GDP + CMP (R00517, EC 2.7.1.48). Catalysed by uridine kinase: Uck, l(2)k01209.
- Cytidine => CMP. dATP + Cytidine <=> dADP + CMP (R01548). Catalysed by uridine kinase: Uck, l(2)k01209.
- Cytidine => Uridine. Cytidine + H2O <=> Uridine + Ammonia (R01878, EC 3.5.4.5). Catalysed by cytidine deaminase: 110851329.
- Cytidine => CMP. dGTP + Cytidine <=> dGDP + CMP (R02091). Catalysed by uridine kinase: Uck, l(2)k01209.
- Cytidine => CMP. dCTP + Cytidine <=> dCDP + CMP (R02371). Catalysed by uridine kinase: Uck, l(2)k01209.
- Cytidine => CMP. dUTP + Cytidine <=> dUDP + CMP (R02372). Catalysed by uridine kinase: Uck, l(2)k01209.
- CTP => CDP. CTP + H2O <=> CDP + Orthophosphate (R00569, EC 3.6.1.5). Catalysed by apyrase: 110845793.
- P1,P4-Bis(5'-uridyl) tetraphosphate => UTP. P1,P4-Bis(5'-uridyl) tetraphosphate + H2O <=> UTP + UMP (R00969, EC 3.6.1.17). Catalysed by bis(5'-nucleosidyl)-tetraphosphatase: 110844934, 110846021, 110858643.
- Pseudouridine => Pseudouridine 5'-phosphate. ATP + Pseudouridine <=> ADP + Pseudouridine 5'-phosphate (R03315, EC 2.7.1.83). Catalysed by pseudouridylate synthase / pseudouridine kinase: 110852062.

## Modules complete in this genome
- Pyrimidine degradation, uracil => beta-alanine, thymine => 3-aminoisobutanoate (M00046)
- Pyrimidine ribonucleotide biosynthesis, UMP => UDP/UTP,CDP/CTP (M00052)
- Deoxyribonucleotide biosynthesis, ADP/GDP/CDP/UDP => dATP/dGTP/dCTP/dUTP (M00053)
- Pyrimidine deoxyribonucleotide biosynthesis, UDP => dTTP (M00938)
